One subsystem of EMBL GEMs Pseudoruegeria marinistellae SF 16, a genome-scale metabolic model of Pseudoruegeria marinistellae SF 16: 13 reactions and 15 genes.
The model file names no subsystems; reactions are grouped by the subsystem or pathway that their identifiers have in BiGG, VMH, KEGG or MetaCyc, so a group may be only a fragment of its pathway.

1. Glucose 6-phosphate dehydrogenase, EC 1.1.1.49
   D-Glucose 6-phosphate + NADP+ <-> 6-phospho-D-glucono-1,5-lactone + H+ + NADPH  (cytosol)
   Genes: WP_068117003.1

2. 6-phosphogluconolactonase, EC 3.1.1.31
   6-phospho-D-glucono-1,5-lactone + H2O -> 6-Phospho-D-gluconate + H+  (cytosol)
   Genes: WP_068117002.1

3. 6-phosphogluconate dehydratase, EC 4.2.1.12
   6-Phospho-D-gluconate -> 2-Dehydro-3-deoxy-D-gluconate 6-phosphate + H2O  (cytosol)
   Genes: WP_068116858.1

4. 2-dehydro-3-deoxy-phosphogluconate aldolase, EC 4.1.2.55
   2-Dehydro-3-deoxy-D-gluconate 6-phosphate -> Glyceraldehyde 3-phosphate + Pyruvate  (cytosol)
   Genes: WP_068116859.1

5. Transaldolase, EC 2.2.1.2
   Glyceraldehyde 3-phosphate + Sedoheptulose 7-phosphate <-> D-Erythrose 4-phosphate + D-Fructose 6-phosphate  (cytosol)
   Genes: WP_068110961.1

6. Sedoheptulose 1,7-bisphosphate D-glyceraldehyde-3-phosphate-lyase, EC 4.1.2.13
   Sedoheptulose 1,7-bisphosphate <-> Dihydroxyacetone phosphate + D-Erythrose 4-phosphate  (cytosol)
   Genes: WP_068108188.1 or WP_068115767.1

7. Transketolase, EC 2.2.1.1
   D-Erythrose 4-phosphate + D-Xylulose 5-phosphate <-> D-Fructose 6-phosphate + Glyceraldehyde 3-phosphate  (cytosol)
   Genes: WP_068115768.1 or WP_078059082.1 or (WP_068113513.1 and WP_068113516.1) or (WP_068113516.1 and WP_068118789.1)

8. Transketolase, EC 2.2.1.1
   Alpha-D-Ribose 5-phosphate + D-Xylulose 5-phosphate <-> Glyceraldehyde 3-phosphate + Sedoheptulose 7-phosphate  (cytosol)
   Genes: WP_068115768.1 or WP_078059082.1 or (WP_068113513.1 and WP_068113516.1) or (WP_068113516.1 and WP_068118789.1)

9. Phosphofructokinase (s7p), EC 2.7.1.11
   ATP + Sedoheptulose 7-phosphate -> ADP + H+ + Sedoheptulose 1,7-bisphosphate  (cytosol)

10. Glucose 6 phosphate isomerase, EC 5.3.1.9
   D-Glucose 6-phosphate <-> Beta D glucose 6 phosphate  (cytosol)

11. Beta-D-Glucose-6-phosphate NADP+ 1-oxoreductase, EC 1.1.1.49
   NADP+ + Beta D glucose 6 phosphate -> 6-phospho-D-glucono-1,5-lactone + H+ + NADPH  (cytosol)
   Genes: WP_068117003.1

12. Ribose-5-phosphate isomerase, EC 5.3.1.6
   Alpha-D-Ribose 5-phosphate <-> D-Ribulose 5-phosphate  (cytosol)
   Genes: WP_068110958.1 or WP_068117564.1

13. Ribulose 5-phosphate 3-epimerase, EC 5.1.3.1
   D-Ribulose 5-phosphate <-> D-Xylulose 5-phosphate  (cytosol)
   Genes: WP_068109881.1

Genes: WP_068116859.1, WP_068116858.1, WP_068108188.1, WP_068115767.1, WP_068117003.1, WP_068117002.1, WP_068109881.1, WP_068110958.1, WP_068117564.1, WP_068110961.1, WP_068115768.1, WP_078059082.1, WP_068113513.1, WP_068113516.1, WP_068118789.1

Subsystem: Pentose phosphate pathway